Protein biosynthesis > translation initiation > Pre-Initiation Complex (PIC) module > eIF3 mRNA-to-PIC binding complex > component eIF3m
Lotus japonicus, MapMan bin assignment (MapMan store resource 543)

Identifier: 17.3.1.3.13
Parent bin: Protein biosynthesis > translation initiation > Pre-Initiation Complex (PIC) module > eIF3 mRNA-to-PIC binding complex

Genes assigned to this bin (1):
- lotjagi2g1v0267200
